A KEGG organism pathway
Organism: Clavibacter zhangzhiyongii (Prokaryotes > Bacteria > Actinomycetota > Clavibacter)
The steps and any description are KEGG's general ones. This genome's genes are matched to them by orthology.

Reactions:
  trans-Cinnamate => cis-3-(3-Carboxyethenyl)-3,5-cyclohexadiene-1,2-diol. trans-Cinnamate + Oxygen + NADH + H+ <=> cis-3-(3-Carboxyethenyl)-3,5-cyclohexadiene-1,2-diol + NAD+ (R06783, EC 1.14.12.19). Catalysed by 3-phenylpropionate/trans-cinnamate dioxygenase ferredoxin component: H9X71_08685.
  (3S)-3-Hydroxyadipyl-CoA => 3-Oxoadipyl-CoA. (3S)-3-Hydroxyadipyl-CoA + NAD+ <=> 3-Oxoadipyl-CoA + NADH + H+ (R06941, EC 1.1.1.157). Catalysed by 3-hydroxybutyryl-CoA dehydrogenase: H9X71_00615, H9X71_03550.
  Phenylpropanoate => cis-3-(Carboxy-ethyl)-3,5-cyclo-hexadiene-1,2-diol. Phenylpropanoate + Oxygen + NADH + H+ <=> cis-3-(Carboxy-ethyl)-3,5-cyclo-hexadiene-1,2-diol + NAD+ (R06782, EC 1.14.12.19). Catalysed by 3-phenylpropionate/trans-cinnamate dioxygenase ferredoxin component: H9X71_08685.
  Phenylpyruvate <=> L-Phenylalanine. L-Phenylalanine + 2-Oxoglutarate <=> Phenylpyruvate + L-Glutamate (R00694, EC 2.6.1.1, 2.6.1.9). Catalysed by aspartate aminotransferase: H9X71_13815; histidinol-phosphate aminotransferase: H9X71_07230, H9X71_14630.
  2-Phenylacetamide => Phenylacetic acid. 2-Phenylacetamide + H2O <=> Phenylacetic acid + Ammonia (R02540, EC 3.5.1.4). Catalysed by amidase: H9X71_05290, H9X71_13225.

This pathway is Phenylalanine metabolism - Clavibacter zhangzhiyongii.
KEGG pathway czh00360
Class: Metabolism > Amino acid metabolism
